Phospholipid metabolism in Nitrosovibrio tenuis

Class: Lipid metabolism. Proteins placed by automatic annotation (unreviewed entries).

Member: acyl phosphate:glycerol-3-phosphate acyltransferase (EC 2.3.1.275). Genes: plsY (SAMN05216387_1118, A0A1H7Q624)
  an acyl phosphate + sn-glycerol 3-phosphate = a 1-acyl-sn-glycero-3-phosphate + phosphate [RHEA:34075]
Member: phosphate acyltransferase (EC 2.3.1.274). Genes: plsX (SAMN05216387_103368, A0A1H7KWY6)
  a fatty acyl-[ACP] + phosphate = an acyl phosphate + holo-[ACP] [RHEA:42292]
